One subsystem of 16bestgem Ascophyllum nodosum MALE, a genome-scale metabolic model of Ascophyllum nodosum: 3 reactions and 89 genes.

1. NADH dehydrogenase (ubiquinone-8 )
   NADH [cytosol] + a ubiquinone [cytosol] + 5 H+ [cytosol] <-> 4 H+ [extracellular] + NAD+ [cytosol] + a ubiquinol [cytosol]
   Genes: (A_nodosum_M_contig1840_7_1) or (A_nodosum_M_contig36_19_1) or (A_nodosum_M_contig4_60_1) or (A_nodosum_M_contig126_14_1) or (A_nodosum_M_contig691_1_1) or (A_nodosum_M_contig904_28_1) or (A_nodosum_M_contig847_18_1) or (A_nodosum_M_contig3945_3_1 and A_nodosum_M_contig1510_4_1 and A_nodosum_M_contig1133_23_1 and A_nodosum_M_contig2528_1_1) or (A_nodosum_M_contig1421_21_1) or (A_nodosum_M_contig483_40_1) or (A_nodosum_M_contig8914_3_1 and A_nodosum_M_contig4195_11_1) or (A_nodosum_M_contig289_34_1) or (A_nodosum_M_contig40_10_1) or (A_nodosum_M_contig1009_3_2) or (A_nodosum_M_contig50_52_1) or (A_nodosum_M_contig7911_2_1) or (A_nodosum_M_contig51_92_2) or (A_nodosum_M_contig604_42_1) or (A_nodosum_M_contig96_48_2) or (A_nodosum_M_contig407_38_2) or (A_nodosum_M_contig230_16_1) or (A_nodosum_M_contig2326_8_1 and A_nodosum_M_contig3945_6_1 and A_nodosum_M_contig3703_5_1) or (A_nodosum_M_contig483_44_1) or (A_nodosum_M_contig5162_3_1 and A_nodosum_M_contig2326_7_1 and A_nodosum_M_contig2078_10_1 and A_nodosum_M_contig2660_3_1 and A_nodosum_M_contig538_5_1 and A_nodosum_M_contig1036_33_1 and A_nodosum_M_contig501_28_1) or (A_nodosum_M_contig221_31_1) or (A_nodosum_M_contig22_19_1) or (A_nodosum_M_contig2_26_1) or (A_nodosum_M_contig838_8_1) or (A_nodosum_M_contig821_36_1) or (A_nodosum_M_contig2660_8_1 and A_nodosum_M_contig7469_11_1) or (A_nodosum_M_contig7911_1_1 and A_nodosum_M_contig483_40_1 and A_nodosum_M_contig2015_1_1) or (A_nodosum_M_contig7911_2_1 and A_nodosum_M_contig6613_2_1 and A_nodosum_M_contig4817_1_1 and A_nodosum_M_contig3239_2_1 and A_nodosum_M_contig3239_1_1 and A_nodosum_M_contig483_44_1) or (A_nodosum_M_contig3126_5_1) or (A_nodosum_M_contig4195_8_1 and A_nodosum_M_contig7469_10_1) or (A_nodosum_M_contig2326_8_1 and A_nodosum_M_contig3945_6_1 and A_nodosum_M_contig7280_2_1 and A_nodosum_M_contig3703_5_1) or (A_nodosum_M_contig5162_3_1 and A_nodosum_M_contig2326_7_1 and A_nodosum_M_contig8914_3_1 and A_nodosum_M_contig4195_11_1 and A_nodosum_M_contig2078_10_1 and A_nodosum_M_contig2660_3_1 and A_nodosum_M_contig538_5_1 and A_nodosum_M_contig1036_33_1 and A_nodosum_M_contig501_28_1) or (A_nodosum_M_contig7469_4_1 and A_nodosum_M_contig2326_3_1 and A_nodosum_M_contig3945_19_1 and A_nodosum_M_contig2807_1_1) or (A_nodosum_M_contig7469_10_1) or (A_nodosum_M_contig7469_1_1 and A_nodosum_M_contig2326_6_1 and A_nodosum_M_contig4361_11_1) or (A_nodosum_M_contig1288_6_1) or (A_nodosum_M_contig289_34_1 and A_nodosum_M_contig289_39_1) or (A_nodosum_M_contig1183_21_1 and A_nodosum_M_contig5162_5_1 and A_nodosum_M_contig2326_10_1) or (A_nodosum_M_contig7911_1_1) or (A_nodosum_M_contig4195_8_1) or (A_nodosum_M_contig2015_1_1) or (A_nodosum_M_contig2564_1_1) or (A_nodosum_M_contig1038_20_1 and A_nodosum_M_contig140_8_1 and A_nodosum_M_contig6303_8_1 and A_nodosum_M_contig3945_15_1 and A_nodosum_M_contig7469_6_1) or (A_nodosum_M_contig4817_1_1 and A_nodosum_M_contig3239_2_1) or (A_nodosum_M_contig2660_8_1 and A_nodosum_M_contig2564_1_1 and A_nodosum_M_contig7469_11_1 and A_nodosum_M_contig555_1_1) or (A_nodosum_M_contig2_26_1 and A_nodosum_M_contig4_134_4) or (A_nodosum_M_contig4779_5_1 and A_nodosum_M_contig787_21_1) or (A_nodosum_M_contig1394_1_1) or (A_nodosum_M_contig7469_1_1 and A_nodosum_M_contig2326_6_1 and A_nodosum_M_contig1288_6_1 and A_nodosum_M_contig4361_11_1 and A_nodosum_M_contig1840_7_1) or (A_nodosum_M_contig2326_3_1 and A_nodosum_M_contig2807_1_1) or (A_nodosum_M_contig53_35_1) or (A_nodosum_M_contig1022_18_1) or (A_nodosum_M_contig3945_3_1 and A_nodosum_M_contig5162_5_1 and A_nodosum_M_contig2528_1_1 and A_nodosum_M_contig1133_23_1 and A_nodosum_M_contig1183_21_1 and A_nodosum_M_contig1510_4_1 and A_nodosum_M_contig2326_10_1) or (A_nodosum_M_contig4_134_4) or (A_nodosum_M_contig6613_2_1) or (A_nodosum_M_contig2130_8_1 and A_nodosum_M_contig5162_1_1) or (A_nodosum_M_contig7911_1_1 and A_nodosum_M_contig2015_1_1) or (A_nodosum_M_contig1601_2_1) or (A_nodosum_M_contig226_31_4) or (A_nodosum_M_contig7280_2_1)

2. cyanide-insensitive oxidase
   2 a ubiquinol + dioxygen -> 2 a ubiquinone + 2 H2O  (cytosol)
   Genes: (A_nodosum_M_contig1533_7_2) or (A_nodosum_M_contig1859_1_2)

3. succinate dehydrogenase (ubiquinone)
   a ubiquinone + succinate -> a ubiquinol + fumarate  (cytosol)
   Genes: (A_nodosum_M_contig880_10_1) or (A_nodosum_M_contig50_77_2) or (A_nodosum_M_contig512_17_1) or (A_nodosum_M_contig469_20_1) or (A_nodosum_M_contig886_19_1)

Genes: A_nodosum_M_contig1840_7_1, A_nodosum_M_contig36_19_1, A_nodosum_M_contig4_60_1, A_nodosum_M_contig126_14_1, A_nodosum_M_contig691_1_1, A_nodosum_M_contig904_28_1, A_nodosum_M_contig847_18_1, A_nodosum_M_contig3945_3_1, A_nodosum_M_contig1510_4_1, A_nodosum_M_contig1133_23_1, A_nodosum_M_contig2528_1_1, A_nodosum_M_contig1421_21_1, A_nodosum_M_contig483_40_1, A_nodosum_M_contig8914_3_1, A_nodosum_M_contig4195_11_1, A_nodosum_M_contig289_34_1, A_nodosum_M_contig40_10_1, A_nodosum_M_contig1009_3_2, A_nodosum_M_contig50_52_1, A_nodosum_M_contig7911_2_1, A_nodosum_M_contig51_92_2, A_nodosum_M_contig604_42_1, A_nodosum_M_contig96_48_2, A_nodosum_M_contig407_38_2, A_nodosum_M_contig230_16_1, A_nodosum_M_contig2326_8_1, A_nodosum_M_contig3945_6_1, A_nodosum_M_contig3703_5_1, A_nodosum_M_contig483_44_1, A_nodosum_M_contig5162_3_1, A_nodosum_M_contig2326_7_1, A_nodosum_M_contig2078_10_1, A_nodosum_M_contig2660_3_1, A_nodosum_M_contig538_5_1, A_nodosum_M_contig1036_33_1, A_nodosum_M_contig501_28_1, A_nodosum_M_contig221_31_1, A_nodosum_M_contig22_19_1, A_nodosum_M_contig2_26_1, A_nodosum_M_contig838_8_1, A_nodosum_M_contig821_36_1, A_nodosum_M_contig2660_8_1, A_nodosum_M_contig7469_11_1, A_nodosum_M_contig7911_1_1, A_nodosum_M_contig2015_1_1, A_nodosum_M_contig6613_2_1, A_nodosum_M_contig4817_1_1, A_nodosum_M_contig3239_2_1, A_nodosum_M_contig3239_1_1, A_nodosum_M_contig3126_5_1, A_nodosum_M_contig4195_8_1, A_nodosum_M_contig7469_10_1, A_nodosum_M_contig7280_2_1, A_nodosum_M_contig7469_4_1, A_nodosum_M_contig2326_3_1, A_nodosum_M_contig3945_19_1, A_nodosum_M_contig2807_1_1, A_nodosum_M_contig7469_1_1, A_nodosum_M_contig2326_6_1, A_nodosum_M_contig4361_11_1, A_nodosum_M_contig1288_6_1, A_nodosum_M_contig289_39_1, A_nodosum_M_contig1183_21_1, A_nodosum_M_contig5162_5_1, A_nodosum_M_contig2326_10_1, A_nodosum_M_contig2564_1_1, A_nodosum_M_contig1038_20_1, A_nodosum_M_contig140_8_1, A_nodosum_M_contig6303_8_1, A_nodosum_M_contig3945_15_1, A_nodosum_M_contig7469_6_1, A_nodosum_M_contig555_1_1, A_nodosum_M_contig4_134_4, A_nodosum_M_contig4779_5_1, A_nodosum_M_contig787_21_1, A_nodosum_M_contig1394_1_1, A_nodosum_M_contig53_35_1, A_nodosum_M_contig1022_18_1, A_nodosum_M_contig2130_8_1, A_nodosum_M_contig5162_1_1, A_nodosum_M_contig1601_2_1, A_nodosum_M_contig226_31_4, A_nodosum_M_contig1533_7_2, A_nodosum_M_contig1859_1_2, A_nodosum_M_contig880_10_1, A_nodosum_M_contig50_77_2, A_nodosum_M_contig512_17_1, A_nodosum_M_contig469_20_1, A_nodosum_M_contig886_19_1

Subsystem: aerobic respiration III (alternative oxidase pathway)